Benzoate Catabolism Pathway (benABCD Operon Activation) (SMP0540720)

Organism: Vibrio cholerae
Category: Metabolite Pathway / Metabolic
Propagated by homology from SMP0290488

Proteins
DNA-directed RNA polymerase subunit alpha; DNA-directed RNA polymerase subunit omega; DNA-directed RNA polymerase subunit beta; DNA-directed RNA polymerase; LysR family transcriptional regulator; MFS transporter; Reductase; Short-chain dehydrogenase/reductase; Tryptophan synthase beta chain; RpoA

Genes in the diagram
benA, benB, benC, benD

Compounds and other labels in the diagram
Benzoic acid; Carbon dioxide; Carboxylate; Catechol; cis,cis-Muconic acid; Hydrogen Ion; NAD; NADH; Oxidized ferredoxin; Oxygen; Promoter; Reduced ferredoxin

Summary
The benzoate catabolism pathway is a key metabolic pathway that allows bacteria to utilize benzoate as a carbon source and involves the conversion of benzoate into intermediates that can enter the citric acid cycle. The benABCD operon responsible contains 4 genes benA, benB, benC, benD. The operon is activated by the benM gene which encodes for a transcriptional regulator and is outside of this operon. This operon is activated in the presence of benzoate, which binds to the transcriptional regulator, enhancing its ability to bind the promoter and facilitate RNA polymerase recruitment, thus initiating transcription. benA encodes benzoate 1,2-dioxygenase alpha subunit, which is part of the enzyme complex that catalyzes the initial dioxygenation of benzoate to form catechol which enters the catechil ortho-cleavage pathway and eventually feeds the TCA cycle. benB encodes benzoate 1,2-dioxygenase beta subunit, which works in conjunction with BenA to catalyze the same reaction. benC encodes a reductase that reduces NAD to NADH which is required in the BenAB complex for the dioxygenation reaction to form dihydrodiol. benD encodes cis-1,2-dihydroxycyclohexa-3,5-diene-1-carboxylate dehydrogenase, which converts the intermediate product (dihydrodiol) into catechol. Additionally, the operon is influenced by benK and benP which are also outside of the operon and encode for membrane transporters involved in the uptake of benzoate into the cell.